Pathway: beta-Alanine metabolism - Streptomyces citrinus
KEGG pathway scit00410
Organism: Streptomyces citrinus (Prokaryotes > Bacteria > Actinomycetota > Streptomyces)
Derived from the reference map by orthology, which does not show that the pathway is active here.
Only part of this genome's gene assignments is listed here.
Class: Metabolism > Metabolism of other amino acids

Reactions
* Propenoyl-CoA <=> 3-Hydroxypropionyl-CoA. 3-Hydroxypropionyl-CoA <=> Propenoyl-CoA + H2O (R03045, EC 4.2.1.17). Catalysed by enoyl-CoA hydratase: V2W30_27705.
* 3-Oxopropanoate => Acetyl-CoA. 3-Oxopropanoate + CoA + NAD+ <=> Acetyl-CoA + CO2 + NADH + H+ (R00705, EC 1.2.1.18, 1.2.1.27). Catalysed by malonate-semialdehyde dehydrogenase (acetylating) / methylmalonate-semialdehyde dehydrogenase: mmsA (V2W30_14245).
* 3-Oxopropanoate => Acetyl-CoA. 3-Oxopropanoate + CoA + NADP+ <=> Acetyl-CoA + CO2 + NADPH + H+ (R00706, EC 1.2.1.18). Catalysed by malonate-semialdehyde dehydrogenase (acetylating) / methylmalonate-semialdehyde dehydrogenase: mmsA.
* beta-Alanine <=> 3-Oxopropanoate. beta-Alanine + 2-Oxoglutarate <=> 3-Oxopropanoate + L-Glutamate (R00908, EC 2.6.1.19). Catalysed by 4-aminobutyrate aminotransferase / (S)-3-amino-2-methylpropionate transaminase / 5-aminovalerate transaminase: gabT (V2W30_28995).
* L-Aspartate => beta-Alanine. L-Aspartate <=> beta-Alanine + CO2 (R00489, EC 4.1.1.11). Catalysed by aspartate 1-decarboxylase: panD (V2W30_35570).
* 5,6-Dihydrouracil <=> 3-Ureidopropionate. 5,6-Dihydrouracil + H2O <=> 3-Ureidopropionate (R02269, EC 3.5.2.2). Catalysed by dihydropyrimidinase: hydA (V2W30_32250).
* 3-Ureidopropionate <=> beta-Alanine. 3-Ureidopropionate + H2O <=> beta-Alanine + CO2 + Ammonia (R00905, EC 3.5.1.6). Catalysed by beta-ureidopropionase / N-carbamoyl-L-amino-acid hydrolase: V2W30_23615.
* 3-Aminopropanal => beta-Alanine. 3-Aminopropanal + NAD+ + H2O <=> beta-Alanine + NADH + H+ (R00904, EC 1.2.1.3). Catalysed by aldehyde dehydrogenase (NAD+): V2W30_08160, V2W30_21745.
* 4-Aminobutyraldehyde => 4-Aminobutanoate. 4-Aminobutyraldehyde + NAD+ + H2O <=> 4-Aminobutanoate + NADH + H+ (R02549, EC 1.2.1.3). Catalysed by aldehyde dehydrogenase (NAD+): V2W30_08160, V2W30_21745.
